EMBL GEMs Gordonia effusa NBRC 100432: Reactions with no subsystem
Organism: Gordonia effusa NBRC 100432
16 reactions and 13 genes.

1. Alcohol dehydrogenase (propanol), EC 1.1.1.202
   Nicotinamide adenine dinucleotide + 1-Propanol ⇌ H+ + Nicotinamide adenine dinucleotide - reduced + Propanal  (cytosol)
   Genes: WP_007315923.1 or WP_007315926.1

2. 4 carboxymuconolactone decarboxylase, EC 4.1.1.44
   4-Carboxymuconolactone → CO2 + H+ + 5-Oxo-4,5-dihydrofuran-2-acetate  (cytosol)
   Genes: WP_007316744.1

3. Cysteine lyase (nadph)
   L-Cysteine + H+ + Nicotinamide adenine dinucleotide phosphate - reduced → L-Alanine + Hydrogen sulfide + Nicotinamide adenine dinucleotide phosphate  (cytosol)
   Genes: WP_007318620.1

4. Biomass reaction
   0.000215957 10-Formyltetrahydrofolate + 0.497466 L-Alanine + 0.000215957 S-Adenosyl-L-methionine + 0.286451 L-Arginine + 0.233442 L-Asparagine + 0.233442 L-Aspartate + 52.4155 ATP + 0.00504062 Calcium + 0.00504062 Chloride + 0.000557809 Coenzyme A + 9.68419e-05 Co2+ + 0.129292 CTP + 0.000686609 Cu2+ + 0.0886878 L-Cysteine + 0.0253397 DATP + 0.0261638 DCTP + 0.0261638 DGTP + 0.0253397 DTTP + 0.000215957 Flavin adenine dinucleotide oxidized + 0.00650293 Fe2+ + 0.00756142 Fe3+ + 0.254849 L-Glutamine + 0.254849 L-Glutamate + 0.59329 Glycine + 0.208303 GTP + 47.0666 H2O + 0.0917461 L-Histidine + 0.281354 L-Isoleucine + 0.189029 Potassium + 0.436303 L-Leucine + 0.332324 L-Lysine + 0.148832 L-Methionine + 0.00840103 Magnesium + 0.000215957 5,10-Methylenetetrahydrofolate + 0.000669178 Mn2+ + 9.68419e-05 Menaquinol 8 + 0.00177318 Nicotinamide adenine dinucleotide + 0.000432883 Nicotinamide adenine dinucleotide phosphate + 0.179414 L-Phenylalanine + 0.214074 L-Proline + 0.000215957 Pyridoxal 5'-phosphate + 0.000215957 Riboflavin + 0.208977 L-Serine + 0.004201 Sulfate + 0.000215957 5,6,7,8-Tetrahydrofolate + 0.000215957 Thiamine diphosphate + 0.245675 L-Threonine + 0.0550478 L-Tryptophan + 0.133541 L-Tyrosine + 0.0968419 Undecaprenyl-diphospho-N-acetylmuramoyl-(N-acetylglucosamine)-L-ala-D-glu-meso-2,6-diaminopimeloyl-D-ala-D-ala + 0.139553 UTP + 0.409798 L-Valine + 0.000330231 Zinc → 52.2462 ADP + 52.2462 H+ + 52.242 Phosphate + 0.749462 Diphosphate  (cytosol)

5. 3 hydroxyacyl CoA dehydratase  3 hydroxydodecanoyl CoA
   (S)-3-Hydroxydodecanoyl-CoA ⇌ H2O + Trans Dodec 2 enoyl CoA  (cytosol)
   Genes: WP_007320152.1

6. NAD(P)H-flavin oxidoreductase, EC 1.5.1.39
   Reduced FMN + Nicotinamide adenine dinucleotide phosphate → FMN + H+ + Nicotinamide adenine dinucleotide phosphate - reduced  (cytosol)
   Genes: WP_007319170.1 or WP_007320183.1

7. Acetohydroxy acid isomeroreductase, EC 1.1.1.86
   (S)-2-Acetolactate + H+ + Nicotinamide adenine dinucleotide phosphate - reduced → (R)-2,3-Dihydroxy-3-methylbutanoate + Nicotinamide adenine dinucleotide phosphate  (cytosol)
   Genes: WP_007317714.1

8. 3-ketoacyl-CoA thiolase, EC 2.3.1.9
   3-Oxohexanoyl-CoA + Coenzyme A → Acetyl-CoA + Butanoyl-CoA  (cytosol)
   Genes: WP_007316370.1 or WP_007317544.1

9. 3-ketoacyl-CoA thiolase, EC 2.3.1.9
   3-Oxooctanoyl-CoA + Coenzyme A → Acetyl-CoA + Hexanoyl-CoA (n-C6:0CoA)  (cytosol)
   Genes: WP_007316370.1 or WP_007317544.1

10. 3-ketoacyl-CoA thiolase, EC 2.3.1.9
   3-Oxodecanoyl-CoA + Coenzyme A → Acetyl-CoA + Octanoyl-CoA (n-C8:0CoA)  (cytosol)
   Genes: WP_007316370.1 or WP_007317544.1

11. 3-ketoacyl-CoA thiolase, EC 2.3.1.9
   3-Oxododecanoyl-CoA + Coenzyme A → Acetyl-CoA + Decanoyl-CoA (n-C10:0CoA)  (cytosol)
   Genes: WP_007316370.1 or WP_007317544.1

12. 3-ketoacyl-CoA thiolase, EC 2.3.1.9
   3-Oxotetradecanoyl-CoA + Coenzyme A → Acetyl-CoA + Dodecanoyl-CoA (n-C12:0CoA)  (cytosol)
   Genes: WP_007316370.1 or WP_007317544.1

13. 3-ketoacyl-CoA thiolase, EC 2.3.1.9
   3-Oxohexadecanoyl-CoA + Coenzyme A → Acetyl-CoA + Tetradecanoyl-CoA (n-C14:0CoA)  (cytosol)
   Genes: WP_007316370.1 or WP_007317544.1

14. Nicotinate phosphoribosyltransferase
   Nicotinate D-ribonucleotide + Diphosphate ⇌ H+ + Nicotinate + 5-Phospho-alpha-D-ribose 1-diphosphate  (cytosol)
   Genes: WP_007319991.1

15. Phosphoglycerate mutase, EC 5.4.2.12
   3-Phospho-D-glycerate ⇌ D-Glycerate 2-phosphate  (cytosol)
   Genes: WP_007317692.1

16. PPGKr, EC 3.1.3.9
   D-Glucose 6-phosphate + H2O → D-Glucose + Phosphate  (cytosol)
   Genes: WP_007317262.1

Genes: WP_007315923.1, WP_007315926.1, WP_007316744.1, WP_007318620.1, WP_007320152.1, WP_007319170.1, WP_007320183.1, WP_007317714.1, WP_007316370.1, WP_007317544.1, WP_007319991.1, WP_007317692.1, WP_007317262.1